AGORA2 Klebsiella oxytoca ICU1 2b: Pyrimidine synthesis
Organism: Klebsiella oxytoca ICU1 2b
23 reactions and 20 genes.
Reactions are grouped by the subsystem they have in other AGORA2 strains.

- 2 ATP + L-glutamine + H2O + Bicarbonate -> 2 ADP + Carbamoyl phosphate + L-glutamate + 2 H+ + phosphate in the cytoplasm. Carbamoyl-Phosphate Synthase (Glutamine-Hydrolysing) (EC 6.3.5.5), encoded by Klebsiella_oxytoca_ICU1_2b__.RAST.CDS.3581 and Klebsiella_oxytoca_ICU1_2b__.RAST.CDS.3582. Rhea 18636; KEGG R00575; MetaNetX MNXR96485.
- L-aspartate + Carbamoyl phosphate -> N-Carbamoyl-L-aspartate + H+ + phosphate in the cytoplasm. aspartate carbamoyltransferase (EC 2.1.3.2), encoded by Klebsiella_oxytoca_ICU1_2b__.RAST.CDS.3223 or Klebsiella_oxytoca_ICU1_2b__.RAST.CDS.3222. Rhea 20016; KEGG R01397; MetaNetX MNXR96080.
- (S)-dihydroorotate + H2O <-> N-Carbamoyl-L-aspartate + H+ in the cytoplasm. Dihydroorotase (EC 3.5.2.3), encoded by Klebsiella_oxytoca_ICU1_2b__.RAST.CDS.2026. Rhea 24299; KEGG R01993; MetaNetX MNXR97428.
- ATP + L-glutamine + H2O + UTP -> ADP + CTP + L-glutamate + 2 H+ + phosphate in the cytoplasm. CTP Synthase (Glutamine) (EC 6.3.4.2), encoded by Klebsiella_oxytoca_ICU1_2b__.RAST.CDS.4348 or Klebsiella_oxytoca_ICU1_2b__.RAST.CDS.371. Rhea 26429; KEGG R00573; MetaNetX MNXR96945.
- (S)-dihydroorotate + Ubiquinone-8 -> Orotate + Ubiquinol-8 in the cytoplasm. dihydoorotic acid dehydrogenase (quinone8) (EC 1.3.5.2), encoded by Klebsiella_oxytoca_ICU1_2b__.RAST.CDS.1840. MetaNetX MNXR68704.
- Orotate + 5-Phospho-alpha-D-ribose 1-diphosphate -> Orotidine 5-phosphate + Diphosphate in the cytoplasm. Orotidine-5-phosphate pyrophosphate phosphoribosyltransferase (EC 2.4.2.10), encoded by Klebsiella_oxytoca_ICU1_2b__.RAST.CDS.5315. MetaNetX MNXR69599.
- H+ + Orotidine 5-phosphate -> CO2 + UMP in the cytoplasm. Orotidine-5-Phosphate Decarboxylase (EC 4.1.1.23), encoded by Klebsiella_oxytoca_ICU1_2b__.RAST.CDS.479. Rhea 11599; KEGG R00965; MetaNetX MNXR102190.
- (S)-dihydroorotate + Menaquinone 8 -> Menaquinol 8 + Orotate in the cytoplasm. dihydroorotic acid (menaquinone-8) (EC 1.3.5.2), encoded by Klebsiella_oxytoca_ICU1_2b__.RAST.CDS.1840. MetaNetX MNXR26702.
- ATP + Uridine -> ADP + H+ + UMP in the cytoplasm. Uridine Kinase (ATP:Uridine) (EC 2.7.1.213, 2.7.1.48), encoded by Klebsiella_oxytoca_ICU1_2b__.RAST.CDS.3051. KEGG R00964; MetaNetX MNXR105162.
- Cytidine + dCTP -> CMP + dCDP + H+ in the cytoplasm. cytidine kinase (dCTP:Cytidine) (EC 2.7.1.48), encoded by Klebsiella_oxytoca_ICU1_2b__.RAST.CDS.3051. MetaNetX MNXR73903.
- Cytidine + dUTP -> CMP + dUDP + H+ in the cytoplasm. cytidine kinase (dUTP:Cytidine) (EC 2.7.1.48), encoded by Klebsiella_oxytoca_ICU1_2b__.RAST.CDS.3051. MetaNetX MNXR73904.
- Cytidine + dATP -> CMP + dADP + H+ in the cytoplasm. cytidine kinase (dATP:Cytidine) (EC 2.7.1.48), encoded by Klebsiella_oxytoca_ICU1_2b__.RAST.CDS.3051. MetaNetX MNXR59265.
- Cytidine + dGTP -> CMP + dGDP + H+ in the cytoplasm. cytidine kinase (dGTP:Cytidine) (EC 2.7.1.48), encoded by Klebsiella_oxytoca_ICU1_2b__.RAST.CDS.3051. MetaNetX MNXR73843.
- Cytidine + dTTP -> CMP + dTDP + H+ in the cytoplasm. cytidine kinase (dTTP:Cytidine) (EC 2.7.1.48), encoded by Klebsiella_oxytoca_ICU1_2b__.RAST.CDS.3051. MetaNetX MNXR73844.
- GTP + Uridine -> GDP + H+ + UMP in the cytoplasm. uridine kinase (GTP:Uridine) (EC 2.7.1.48), encoded by Klebsiella_oxytoca_ICU1_2b__.RAST.CDS.3051. KEGG R00968; MetaNetX MNXR105163.
- ITP(3-) + Uridine -> H+ + IDP(3-) + UMP in the cytoplasm. uridine kinase (ITP:Uridine) (EC 2.7.1.48), encoded by Klebsiella_oxytoca_ICU1_2b__.RAST.CDS.3051. KEGG R00970; MetaNetX MNXR105164.
- Uridine + UTP -> H+ + UDP + UMP in the cytoplasm. uridine kinase (UTP:Uridine) (EC 2.7.1.48), encoded by Klebsiella_oxytoca_ICU1_2b__.RAST.CDS.3051. MetaNetX MNXR73712.
- dCTP + Uridine -> dCDP + H+ + UMP in the cytoplasm. uridine kinase (dCTP:Uridine) (EC 2.7.1.48), encoded by Klebsiella_oxytoca_ICU1_2b__.RAST.CDS.3051. MetaNetX MNXR73895.
- dUTP + Uridine -> dUDP + H+ + UMP in the cytoplasm. uridine kinase (dUTP:Uridine) (EC 2.7.1.48), encoded by Klebsiella_oxytoca_ICU1_2b__.RAST.CDS.3051. MetaNetX MNXR73896.
- dATP + Uridine -> dADP + H+ + UMP in the cytoplasm. uridine kinase (dATP:Uridine) (EC 2.7.1.48), encoded by Klebsiella_oxytoca_ICU1_2b__.RAST.CDS.3051. MetaNetX MNXR59266.
- dGTP + Uridine -> dGDP + H+ + UMP in the cytoplasm. uridine kinase (dGTP:Uridine) (EC 2.7.1.48), encoded by Klebsiella_oxytoca_ICU1_2b__.RAST.CDS.3051. MetaNetX MNXR73814.
- dTTP + Uridine -> dTDP + H+ + UMP in the cytoplasm. uridine kinase (dTTP:Uridine) (EC 2.7.1.48), encoded by Klebsiella_oxytoca_ICU1_2b__.RAST.CDS.3051. MetaNetX MNXR73845.
- alpha-D-Ribose 5-phosphate + uracil <-> H2O + Pseudouridine 5-phosphate in the cytoplasm. yUMP synthetase (EC 4.2.1.70), encoded by (Klebsiella_oxytoca_ICU1_2b__.RAST.CDS.4861 and Klebsiella_oxytoca_ICU1_2b__.RAST.CDS.632) or (Klebsiella_oxytoca_ICU1_2b__.RAST.CDS.4088 and Klebsiella_oxytoca_ICU1_2b__.RAST.CDS.3184 and (Klebsiella_oxytoca_ICU1_2b__.RAST.CDS.3601 or Klebsiella_oxytoca_ICU1_2b__.RAST.CDS.2680) and Klebsiella_oxytoca_ICU1_2b__.RAST.CDS.462 and Klebsiella_oxytoca_ICU1_2b__.RAST.CDS.2038 and Klebsiella_oxytoca_ICU1_2b__.RAST.CDS.355). MetaNetX MNXR70083.